MapMan bin: RNA biosynthesis > transcriptional regulation > transcriptional repression > transcriptional co-repressor (AFP/NINJA)
Species: Asparagus officinalis
Database: MapMan bin assignment (PLAZA 5.0)
Identifier: 15.5.51.3
Parent bin: RNA biosynthesis > transcriptional regulation > transcriptional repression

Genes assigned to this bin (5):
evm.TU.AsparagusV1_08.1738.V1.1, evm.TU.AsparagusV1_07.2893.V1.1, evm.TU.AsparagusV1_03.2012.V1.1, evm.TU.AsparagusV1_05.1948.V1.1, evm.TU.AsparagusV1_01.465.V1.1
